# Tpcn2
Organism: Mus musculus (translated from human by orthology)
Identifier: Q8BWC0
Protein name: Two pore channel protein 2

Regulation collected from pathway and interaction resources:
1. Ar (Androgen receptor) regulates transcription of Tpcn2 [HTRIdb; PMID 20610535]
2. Binding partners, no direction known: Tpcn2 [HINT, Lit-BM-17; PMID 21903581, 30860481]